One subsystem of KBase model GCF_000222305.1, a genome-scale metabolic model of Borreliella bissettiae DN127: 11 reactions and 9 genes.
The model file names no subsystems; reactions are grouped by the subsystem or pathway that their identifiers have in BiGG, VMH, KEGG or MetaCyc, so a group may be only a fragment of its pathway.

reaction | equation | compartment | EC | gene rule | PMID
D-Glyceraldehyde-3-phosphate:NAD+ oxidoreductase(phosphorylating) | NAD + Phosphate + Glyceraldehyde3-phosphate ⇌ NADH + H+ + 1,3-Bisphospho-D-glycerate | cytosol | 1.2.1.12, 1.2.1.59 | BBIDN127_RS00275 | -
ATP:3-phospho-D-glycerate 1-phosphotransferase | ATP + 3-Phosphoglycerate ⇌ ADP + 1,3-Bisphospho-D-glycerate | cytosol | 2.7.2.3 | BBIDN127_RS00270 | -
3-Phospho-D-glyceroyl phosphate phosphohydrolase | H2O + 1,3-Bisphospho-D-glycerate → Phosphate + H+ + 3-Phosphoglycerate | cytosol | 3.6.1.7 | BBIDN127_RS04230 | -
2-Phospho-D-glycerate 2,3-phosphomutase | 2-Phospho-D-glycerate ⇌ 3-Phosphoglycerate | cytosol | 5.4.2.1, 5.4.2.11, 5.4.2.12 | BBIDN127_RS03290 | -
(S)-Lactate:NAD+ oxidoreductase | NAD + L-Lactate ⇌ NADH + Pyruvate + H+ | cytosol | 1.1.1.27 | BBIDN127_RS00420 | -
ATP:pyruvate 2-O-phosphotransferase | ATP + Pyruvate ⇌ ADP + Phosphoenolpyruvate + H+ | cytosol | 2.7.1.40 | BBIDN127_RS01700 | -
2-phospho-D-glycerate hydro-lyase (phosphoenolpyruvate-forming) | 2-Phospho-D-glycerate ⇌ H2O + Phosphoenolpyruvate | cytosol | 4.2.1.11 | BBIDN127_RS01645 | -
D-glyceraldehyde-3-phosphate aldose-ketose-isomerase | Glyceraldehyde3-phosphate ⇌ Glycerone-phosphate | cytosol | 5.3.1.1 | BBIDN127_RS00265 | -
alpha-D-Glucose 6-phosphate ketol-isomerase | D-glucose-6-phosphate ⇌ beta-D-Glucose 6-phosphate | cytosol | 5.1.3.15, 5.3.1.9 | BBIDN127_RS03650 | -
beta-D-Glucose 6-phosphate ketol-isomerase | beta-D-Glucose 6-phosphate ⇌ D-fructose-6-phosphate | cytosol | 5.3.1.9 | BBIDN127_RS03650 | -
alpha-D-Glucose 1-phosphate 1,6-phosphomutase | D-glucose-6-phosphate → Glucose-1-phosphate | cytosol | 5.4.2.2, 5.4.2.5 | - | -

Subsystem: Glycolysis / Gluconeogenesis